Organism: Lupinus albus
Source: MapMan bin assignment (PLAZA 5.0)

Genes assigned to this bin (2):
- Lalb_Chr01g0015881
- Lalb_Chr20g0108651

MapMan bin: Nutrient uptake > metal homeostasis > iron > chelation-based strategy uptake > iron-mobilizing coumarin biosynthesis > scopoletin 8-hydroxylase
Identifier: 25.4.2.2.3.2
Parent bin: Nutrient uptake > metal homeostasis > iron > chelation-based strategy uptake > iron-mobilizing coumarin biosynthesis
